Organism: Tuber aestivum. Proteins placed by automatic annotation (unreviewed entries).

Sub-pathway: succinate from succinyl-CoA (ligase route)
Step 1 of 1: succinate--CoA ligase (ADP-forming) (EC 6.2.1.5). Genes: GSTUAT00006194001 (A0A292PT65), GSTUAT00004135001 (A0A292PYZ3), GSTUAT00002229001 (A0A292Q2Q5)
  succinate + ATP + CoA = succinyl-CoA + ADP + phosphate [RHEA:17661]

Sub-pathway: fumarate from succinate (eukaryal route)
Step 1 of 1: succinate dehydrogenase (EC 1.3.5.1). Genes: GSTUAT00003858001 (A0A292Q045), GSTUAT00000494001 (A0A292Q9N2)
  a quinone + succinate = fumarate + a quinol [RHEA:40523]

Pathway: tricarboxylic acid cycle (carbohydrate metabolism) in Tuber aestivum.
